Folate Metabolism in Thalassobaculum salexigens DSM 19539
Subsystem of EMBL GEMs Thalassobaculum salexigens DSM 19539, a genome-scale metabolic model of Thalassobaculum salexigens DSM 19539. It holds 13 reactions and 13 genes.
The model file names no subsystems; reactions are grouped by the subsystem or pathway that their identifiers have in BiGG, VMH, KEGG or MetaCyc, so a group may be only a fragment of its pathway.

- NADPH + Folate => 7,8-Dihydrofolate + NADP+ in the cytosol. Folate reductase (EC 1.5.1.3), encoded by WP_028795438.1.
- Glycolaldehyde + H2O + NAD+ => Glycolate + 2 H+ + NADH in the cytosol. Glycolaldehyde dehydrogenase (EC 1.2.1.21), encoded by WP_084618880.1.
- ATP + 2 Amino 4 hydroxy 6 hydroxymethyl 7 8 dihydropteridine => AMP + H+ + 2 Amino 4 hydroxy 6 hydroxymethyl 7 8 dihydropteridine diphosphate in the cytosol. 2-amino-4-hydroxy-6-hydroxymethyldihydropteridine diphosphokinase, encoded by WP_038014181.1.
- 4-Aminobenzoate + 2 Amino 4 hydroxy 6 hydroxymethyl 7 8 dihydropteridine diphosphate => Dihydropteroate + Diphosphate in the cytosol. Dihydropteroate synthase (EC 2.5.1.15), encoded by WP_028793967.1 or WP_038014181.1.
- 5,10-Methylenetetrahydrofolate + NADP+ <=> 5,10-Methenyltetrahydrofolate + NADPH in the cytosol. Methylenetetrahydrofolate dehydrogenase (NADP) (EC 1.5.1.5), encoded by WP_028794142.1.
- H2O + 5,10-Methenyltetrahydrofolate <=> 10-Formyltetrahydrofolate + H+ in the cytosol. Methenyltetrahydrofolate cyclohydrolase (EC 3.5.4.9), encoded by WP_028794142.1 or WP_038013859.1 or WP_084618805.1.
- 10-Formyltetrahydrofolate + H2O => Formate + H+ + 5,6,7,8-Tetrahydrofolate in the cytosol. Formyltetrahydrofolate deformylase (EC 3.5.1.10), encoded by WP_028794945.1.
- ATP + Formate + 5,6,7,8-Tetrahydrofolate => 10-Formyltetrahydrofolate + ADP + Phosphate in the cytosol. Formate-tetrahydrofolate ligase (EC 6.3.4.3), encoded by WP_038013859.1.
- H2O + 5,10-Methenyltetrahydrofolate => 5-Formyltetrahydrofolate + H+ in the cytosol. Tetrahydrofolate aminomethyltransferase (EC 2.1.2.10), encoded by WP_028794885.1.
- 5-Formyltetrahydrofolate + H+ => H2O + 5,10-Methenyltetrahydrofolate in the cytosol. Aminomethyltransferase (EC 2.1.2.10), encoded by WP_028794170.1 or WP_051244862.1.
- 5-Formyltetrahydrofolate + ATP => ADP + 5,10-Methenyltetrahydrofolate + Phosphate in the cytosol. 5 formethyltetrahydrofolate cyclo ligase (EC 6.3.3.2), encoded by WP_028795673.1.
- 2 H+ + 5,10-Methylenetetrahydrofolate + NADH => 5-Methyltetrahydrofolate + NAD+ in the cytosol. 5,10-methylenetetrahydrofolate reductase (NADH) (EC 1.5.1.20), encoded by WP_028793764.1.
- H+ + 5,10-Methylenetetrahydrofolate + NADH => 5-Methyltetrahydrofolate + NAD+ in the cytosol. 5,10-methylenetetrahydrofolate reductase (NADH) (EC 1.5.1.20), encoded by WP_028793764.1.

Genes: WP_028793967.1, WP_038014181.1, WP_028795438.1, WP_028794170.1, WP_051244862.1, WP_028795673.1, WP_028794945.1, WP_038013859.1, WP_084618880.1, WP_028794142.1, WP_084618805.1, WP_028793764.1, WP_028794885.1